Arginine biosynthesis - Dyadobacter chenwenxiniae
KEGG pathway dcn00220
Organism: Dyadobacter chenwenxiniae (Prokaryotes > Bacteria > Bacteroidota > Dyadobacter)
Genes are placed on KEGG's reference pathway by orthology. The organism may not use every step.
Class: Metabolism > Amino acid metabolism

Arginine biosynthesis, glutamate => acetylcitrulline => arginine (module M00845, partly present):
1) L-Glutamate => N-Acetyl-L-glutamate. Reaction R00259. No gene is listed for this step.
2) N-Acetyl-L-glutamate => N-Acetyl-L-glutamate 5-phosphate. ATP + N-Acetyl-L-glutamate <=> ADP + N-Acetyl-L-glutamate 5-phosphate (R02649, EC 2.7.2.8). Catalysed by acetylglutamate kinase: argB (MUK70_21680).
3) N-Acetyl-L-glutamate 5-phosphate => N-Acetyl-L-glutamate 5-semialdehyde. N-Acetyl-L-glutamate 5-semialdehyde + Orthophosphate + NADP+ <=> N-Acetyl-L-glutamate 5-phosphate + NADPH + H+ (R03443, EC 1.2.1.38). Catalysed by N-acetyl-gamma-glutamyl-phosphate reductase: argC (MUK70_20025).
4) N-Acetyl-L-glutamate 5-semialdehyde => N-Acetylornithine. N-Acetylornithine + 2-Oxoglutarate <=> N-Acetyl-L-glutamate 5-semialdehyde + L-Glutamate (R02283, EC 2.6.1.11). Catalysed by acetylornithine/N-succinyldiaminopimelate aminotransferase: MUK70_20030.
5) N-Acetylornithine + Carbamoyl phosphate => N-Acetyl-L-citrulline. Reaction R07245. No gene is listed for this step.
6) N-Acetyl-L-citrulline => L-Citrulline. N-Acetyl-L-citrulline + H2O <=> Acetate + L-Citrulline (R09107, EC 3.5.1.16). Catalysed by acetylornithine deacetylase: MUK70_19990.
7) L-Citrulline + L-Aspartate => N-(L-Arginino)succinate. ATP + L-Citrulline + L-Aspartate <=> AMP + Diphosphate + N-(L-Arginino)succinate (R01954, EC 6.3.4.5). Catalysed by argininosuccinate synthase: MUK70_20015.
8) N-(L-Arginino)succinate => L-Arginine + Fumarate. N-(L-Arginino)succinate <=> Fumarate + L-Arginine (R01086, EC 4.3.2.1). Catalysed by argininosuccinate lyase: argH (MUK70_21640).

Ornithine-ammonia cycle (module M00978, partly present):
1) Ammonia => L-Glutamine. ATP + L-Glutamate + Ammonia <=> ADP + Orthophosphate + L-Glutamine (R00253, EC 6.3.1.2). Catalysed by glutamine synthetase: MUK70_08720, MUK70_08730, MUK70_18495.
2) L-Glutamine => Carbamoyl phosphate. 2 ATP + L-Glutamine + HCO3- + H2O <=> 2 ADP + Orthophosphate + L-Glutamate + Carbamoyl phosphate (R00575, EC 6.3.5.5). Catalysed by carbamoyl-phosphate synthase large subunit: carB (MUK70_12515); carbamoyl-phosphate synthase small subunit: carA (MUK70_20285).
3) Carbamoyl phosphate => L-Citrulline. Reaction R01398. No gene is listed for this step.
4) L-Citrulline => N-(L-Arginino)succinate. Reaction R01954 (MUK70_20015), as in step 7 of module M00845.
5) N-(L-Arginino)succinate => L-Arginine. Reaction R01086 (argH), as in step 8 of module M00845.
6) L-Arginine => CO2 + Ammonia. Reaction R13308. No gene is listed for this step.

Further reactions:
N-Acetylornithine => L-Ornithine. N-Acetylornithine + H2O <=> Acetate + L-Ornithine (R00669, EC 3.5.1.16). Catalysed by acetylornithine deacetylase: MUK70_19990.
L-Glutamate <=> Ammonia. L-Glutamate + NAD+ + H2O <=> 2-Oxoglutarate + Ammonia + NADH + H+ (R00243, EC 1.4.1.3). Catalysed by glutamate dehydrogenase (NAD(P)+): MUK70_25790.
L-Glutamate <=> Ammonia. L-Glutamate + NADP+ + H2O <=> 2-Oxoglutarate + Ammonia + NADPH + H+ (R00248, EC 1.4.1.3). Catalysed by glutamate dehydrogenase (NAD(P)+): MUK70_25790.
L-Arginine <=> L-Citrulline. L-Arginine + H2O <=> L-Citrulline + Ammonia (R00552, EC 3.5.3.6). Catalysed by arginine deiminase: MUK70_30630.
L-Glutamine => Ammonia. L-Glutamine + H2O <=> L-Glutamate + Ammonia (R00256, EC 6.3.5.5). Catalysed by carbamoyl-phosphate synthase large subunit: carB; carbamoyl-phosphate synthase small subunit: carA.
2-Oxoglutarate => L-Glutamate. L-Alanine + 2-Oxoglutarate <=> Pyruvate + L-Glutamate (R00258, EC 2.6.1.2). Catalysed by alanine-synthesizing transaminase: MUK70_29365.
2-Oxoglutarate => L-Glutamate. L-Aspartate + 2-Oxoglutarate <=> Oxaloacetate + L-Glutamate (R00355, EC 2.6.1.1). Catalysed by aspartate aminotransferase: MUK70_23960.
